# Neisseria gonorrhoeae TUM15753

Carbohydrate-active enzymes of this genome, by CAZy family (locus or protein name [GenBank protein]).
Taxonomy ID: 485
Lineage: cellular organisms; Bacteria; Pseudomonadati; Pseudomonadota; Betaproteobacteria; Neisseriales; Neisseriaceae; Neisseria
Glycoside Hydrolases (GH) in 11 proteins; GlycosylTransferases (GT) in 28 proteins; Carbohydrate Esterases (CE) in 1 proteins; Carbohydrate-Binding Modules (CBM) in 3 proteins

GH3 (1): TUM15753C_14540 (NagZ) [BCD80098.1]
GH23 (2): TUM15753C_21670 [BCD80811.1]; TUM15753C_05070 [BCD79151.1]
GH23+CBM50+CBM50 (1): TUM15753C_09830 [BCD79627.1]
GH65 (3): TUM15753C_15760 (fragment) [BCD80220.1]; TUM15753C_15750 (fragment) [BCD80219.1]; TUM15753C_15740 (fragment) [BCD80218.1]
GH102 (1): TUM15753C_20810 [BCD80725.1]
GH103 (1): TUM15753C_09660 [BCD79610.1]
GH104 (1): TUM15753C_07780 [BCD79422.1]
GHnc (1): TUM15753C_17640 [BCD80408.1]
GT2 (6): TUM15753C_21900 [BCD80834.1]; TUM15753C_13870 (fragment) [BCD80031.1]; TUM15753C_21850 (fragment) [BCD80829.1]; TUM15753C_02320 [BCD78876.1]; TUM15753C_13860 (fragment) [BCD80030.1]; TUM15753C_21860 (fragment) [BCD80830.1]
GT4 (8): TUM15753C_21040 [BCD80748.1]; TUM15753C_02310 [BCD78875.1]; TUM15753C_14990 [BCD80143.1]; TUM15753C_11760 (fragment) [BCD79820.1]; TUM15753C_15000 [BCD80144.1]; TUM15753C_18010 [BCD80445.1]; TUM15753C_11740 (fragment) [BCD79818.1]; TUM15753C_11750 (fragment) [BCD79819.1]
GT8 (2): TUM15753C_21880 (fragment) [BCD80832.1]; TUM15753C_21890 (fragment) [BCD80833.1]
GT9 (2): TUM15753C_05530 [BCD79197.1]; TUM15753C_19700 (fragment) [BCD80614.1]
GT19 (1): TUM15753C_18200 (LpxB) [BCD80464.1]
GT25 (2): TUM15753C_21870 [BCD80831.1]; TUM15753C_21910 [BCD80835.1]
GT28 (1): TUM15753C_15420 (MurG) [BCD80186.1]
GT30 (1): TUM15753C_19510 [BCD80595.1]
GT51 (2): TUM15753C_14870 (MrcA) [BCD80131.1]; TUM15753C_16060 (MtgA) [BCD80250.1]
GT52 (1): TUM15753C_04710 [BCD79115.1]
GT104 (1): TUM15753C_05960 [BCD79240.1]
GT119 (1): TUM15753C_15430 [BCD80187.1]
CE11 (1): TUM15753C_20970 (LpxC) [BCD80741.1]
CBM50 (2): TUM15753C_19130 [BCD80557.1]; TUM15753C_04870 [BCD79131.1]